biotin biosynthesis I in Aeromonas bestiarum
Subsystem of Aeromonas_bestiarum_S6_bc6_testmultiplegenomes (TheMEMOLab/SalmonMicrobialGenomeAtlas_SMGA), a genome-scale metabolic model of Aeromonas bestiarum. It holds 8 reactions and 11 genes.
The model file names no subsystems; reactions are grouped by the subsystem or pathway that their identifiers have in BiGG, VMH, KEGG or MetaCyc, so a group may be only a fragment of its pathway.

1. biotin synthase, EC 2.8.1.6
   2 S-Adenosyl-L-methionine + L-Cysteine + Dethiobiotin -> 2 L-Methionine + L-Alanine + Biotin + 2 5'-Deoxyadenosine  (cytosol)
   Genes: Aeromonas_bestiarum_S6_bc6__testmultiplegenomes.RAST.CDS.2205

2. 3 oxo glutaryl acp methyl ester synthase
   Malonyl-[acyl-carrier protein] + Malonyl-acp-methyl-ester <-> CO2 + ACP + 3-Ketoglutaryl-ACP-methyl-ester  (cytosol)
   Genes: Aeromonas_bestiarum_S6_bc6__testmultiplegenomes.RAST.CDS.1576 or Aeromonas_bestiarum_S6_bc6__testmultiplegenomes.RAST.CDS.4582 or Aeromonas_bestiarum_S6_bc6__testmultiplegenomes.RAST.CDS.1279 or Aeromonas_bestiarum_S6_bc6__testmultiplegenomes.RAST.CDS.4579 or Aeromonas_bestiarum_S6_bc6__testmultiplegenomes.RAST.CDS.4565

3. 3 oxo glutaryl acp methyl ester reductase, EC 1.1.1.100
   H+ + NADPH + 3-Ketoglutaryl-ACP-methyl-ester <-> NADP+ + 3-Hydroxyglutaryl-ACP-methyl-ester  (cytosol)
   Genes: Aeromonas_bestiarum_S6_bc6__testmultiplegenomes.RAST.CDS.4581 or Aeromonas_bestiarum_S6_bc6__testmultiplegenomes.RAST.CDS.1281

4. RXN 11477c, EC 4.2.1.59
   3-Hydroxyglutaryl-ACP-methyl-ester -> H2O + Enoylglutaryl-ACP-methyl-esters  (cytosol)
   Genes: Aeromonas_bestiarum_S6_bc6__testmultiplegenomes.RAST.CDS.138

5. RXN 11478c, EC 1.3.1.10
   H+ + NADPH + Enoylglutaryl-ACP-methyl-esters <-> NADP+ + Glutaryl-ACP-methyl-esters  (cytosol)
   Genes: Aeromonas_bestiarum_S6_bc6__testmultiplegenomes.RAST.CDS.3705 or Aeromonas_bestiarum_S6_bc6__testmultiplegenomes.RAST.CDS.866

6. RXN 11479c, EC 2.3.1.41
   Malonyl-[acyl-carrier protein] + Glutaryl-ACP-methyl-esters -> CO2 + ACP + 3-Ketopimeloyl-ACP-methyl-esters  (cytosol)
   Genes: Aeromonas_bestiarum_S6_bc6__testmultiplegenomes.RAST.CDS.1576 or Aeromonas_bestiarum_S6_bc6__testmultiplegenomes.RAST.CDS.4579 or Aeromonas_bestiarum_S6_bc6__testmultiplegenomes.RAST.CDS.4565 or Aeromonas_bestiarum_S6_bc6__testmultiplegenomes.RAST.CDS.4582

7. 3 oxo pimeloyl acp methyl ester reductase, EC 1.1.1.100
   H+ + NADPH + 3-Ketopimeloyl-ACP-methyl-esters <-> NADP+ + 3-hydroxypimeloyl-ACP-methyl-esters  (cytosol)
   Genes: Aeromonas_bestiarum_S6_bc6__testmultiplegenomes.RAST.CDS.4581 or Aeromonas_bestiarum_S6_bc6__testmultiplegenomes.RAST.CDS.1281

8. RXN 11481c, EC 4.2.1.59
   3-hydroxypimeloyl-ACP-methyl-esters -> H2O + Enoylpimeloyl-ACP-methyl-esters  (cytosol)
   Genes: Aeromonas_bestiarum_S6_bc6__testmultiplegenomes.RAST.CDS.138

Genes: Aeromonas_bestiarum_S6_bc6__testmultiplegenomes.RAST.CDS.2205, Aeromonas_bestiarum_S6_bc6__testmultiplegenomes.RAST.CDS.4581, Aeromonas_bestiarum_S6_bc6__testmultiplegenomes.RAST.CDS.1281, Aeromonas_bestiarum_S6_bc6__testmultiplegenomes.RAST.CDS.138, Aeromonas_bestiarum_S6_bc6__testmultiplegenomes.RAST.CDS.3705, Aeromonas_bestiarum_S6_bc6__testmultiplegenomes.RAST.CDS.866, Aeromonas_bestiarum_S6_bc6__testmultiplegenomes.RAST.CDS.1576, Aeromonas_bestiarum_S6_bc6__testmultiplegenomes.RAST.CDS.4579, Aeromonas_bestiarum_S6_bc6__testmultiplegenomes.RAST.CDS.4565, Aeromonas_bestiarum_S6_bc6__testmultiplegenomes.RAST.CDS.4582, Aeromonas_bestiarum_S6_bc6__testmultiplegenomes.RAST.CDS.1279